Amino Acid Metabolism in Nitrosococcus watsonii C 113
Subsystem of EMBL GEMs Nitrosococcus watsonii C 113, a genome-scale metabolic model of Nitrosococcus watsonii C 113. It holds 4 reactions and 3 genes.
The model file names no subsystems; reactions are grouped by the subsystem or pathway that their identifiers have in BiGG, VMH, KEGG or MetaCyc, so a group may be only a fragment of its pathway.

- L-Alanine + H2O + NAD+ → H+ + NADH + Ammonium + Pyruvate in the cytosol. L-alanine dehydrogenase (EC 1.4.1.1), encoded by WP_013221589.1.
- N2-Acetyl-L-ornithine + L-Glutamate ⇌ N-Acetyl-L-glutamate + Ornithine in the cytosol. Ornithine transacetylase (EC 2.3.1.35), encoded by WP_013219319.1.
- ATP + CoA + Indole 3 acetate → AMP + Diphosphate + S-2-(indol-3-yl)acetyl-CoA in the cytosol. Phenylacetate-CoA ligase (indoleacetate), encoded by WP_013220724.1.
- L-Homoserine + O-Phospho-L-serine → O-Phospho-L-homoserine + L-Serine in the cytosol. Phosphoserine:homoserine phosphotransferase, no gene assigned.